Gluconeogenesis in Cloacibacillus porcorum

Class: Carbohydrate biosynthesis. Proteins placed by automatic annotation (unreviewed entries).

Member: glucose-6-phosphate isomerase (EC 5.3.1.9). Genes: pgi (BED41_08805, A0A1B2I5B4)
  alpha-D-glucose 6-phosphate = beta-D-fructose 6-phosphate [RHEA:11816]
Member: triose-phosphate isomerase (EC 5.3.1.1). Genes: tpiA (BED41_07660, A0A1B2I4R7)
  D-glyceraldehyde 3-phosphate = dihydroxyacetone phosphate [RHEA:18585]
Member: phosphoenolpyruvate carboxykinase (ATP) (EC 4.1.1.49). Genes: BED41_11395 (A0A1B2I6N4)
  oxaloacetate + ATP = phosphoenolpyruvate + ADP + CO2 [RHEA:18617]
